Methionine Metabolism in Flavobacterium frigoris DSM 15719
Subsystem of EMBL GEMs Flavobacterium frigoris DSM 15719, a genome-scale metabolic model of Flavobacterium frigoris DSM 15719. It holds 18 reactions and 15 genes.
The model file names no subsystems; reactions are grouped by the subsystem or pathway that their identifiers have in BiGG, VMH, KEGG or MetaCyc, so a group may be only a fragment of its pathway.

reaction | equation | compartment | EC | gene rule | PMID
AHCi: Adenosylhomocysteinase | S-Adenosyl-L-homocysteine + H2O ⇌ Adenosine + L-Homocysteine | cytosol | 3.3.1.1 | WP_074721918.1 or WP_074721924.1 | -
CYSTS: Cystathionine beta synthase | L-Homocysteine + L-Serine → L-Cystathionine + H2O | cytosol | 4.2.1.22 | WP_074721379.1 or WP_074724156.1 | -
CYSTGL: Cystathionine g lyase | L-Cystathionine + H2O → 2-Oxobutanoate + L-Cysteine + Ammonium | cytosol | 4.4.1.1 | WP_074720581.1 | -
METB1: Metb1 | L-Cysteine + O Acetyl L homoserine → Acetate + L-Cystathionine + H+ | cytosol | 2.5.1.48 | WP_074720581.1 | -
SHSL1: O-succinylhomoserine lyase (L-cysteine) | L-Cysteine + O-Succinyl-L-homoserine → L-Cystathionine + H+ + Succinate | cytosol | 2.5.1.48 | WP_074720581.1 or WP_074720988.1 or (WP_074720581.1 and WP_074720996.1) | -
METS: Methionine synthase | 5-Methyltetrahydrofolate + L-Homocysteine → H+ + L-Methionine + 5,6,7,8-Tetrahydrofolate | cytosol | 2.1.1.13 | WP_074721018.1 or WP_074722278.1 | -
METAT: Methionine adenosyltransferase | ATP + H2O + L-Methionine → S-Adenosyl-L-methionine + Phosphate + Diphosphate | cytosol | 2.5.1.6 | WP_074720982.1 | -
METGL: Methionine g lyase | H2O + L-Methionine → 2-Oxobutanoate + Ammonium + Methanethiol | cytosol | 4.4.1.11 | WP_074720996.1 | -
METOX1s: Methionine oxidation (spontaneous) | Hydrogen peroxide + L-Methionine → H2O + L-Methionine Sulfoxide | cytosol | - | none (spontaneous) | -
METSOXR1: L-methionine-S-oxide reductase | L-Methionine Sulfoxide + Reduced thioredoxin → H2O + L-Methionine + Oxidized thioredoxin | cytosol | 1.8.4.14 | WP_074723171.1 or (WP_072945763.1 and WP_074723171.1) or (WP_074721851.1 and WP_074723171.1) | -
METOX2s: Methionine oxidation 2 (spontaneous) | Hydrogen peroxide + L-Methionine → H2O + L-methionine-R-sulfoxide | cytosol | - | none (spontaneous) | -
METSOXR2: L-methionine-R-sulfoxide reductase | L-methionine-R-sulfoxide + Reduced thioredoxin → H2O + L-Methionine + Oxidized thioredoxin | cytosol | 1.8.4.14 | WP_074723171.1 or WP_074724493.1 or (WP_072945763.1 and WP_074724493.1) or (WP_072945763.1 and WP_074724600.1) or (WP_074721851.1 and WP_074724493.1) | -
METS_1: METS | 5-Methyltetrahydrofolate + L-Homocysteine → L-Methionine + 5,6,7,8-Tetrahydrofolate | cytosol | 2.1.1.13 | WP_074721018.1 or WP_074722278.1 | -
HSERTA: Homoserine O trans acetylase | Acetyl-CoA + L-Homoserine ⇌ CoA + O Acetyl L homoserine | cytosol | 2.3.1.31 | WP_074720988.1 | -
AHSERL2: O acetylhomoserine  thiol  lyase | Hydrogen sulfide + O Acetyl L homoserine → Acetate + H+ + L-Homocysteine | cytosol | 2.5.1.49 | WP_074720581.1 or WP_074720988.1 | -
HSST: Homoserine O-succinyltransferase | L-Homoserine + Succinyl-CoA → CoA + O-Succinyl-L-homoserine | cytosol | 2.3.1.46 | - | -
SHSL2r: O-succinylhomoserine lyase (H2S) | Hydrogen sulfide + O-Succinyl-L-homoserine → H+ + L-Homocysteine + Succinate | cytosol | 2.5.1.48 | WP_074720581.1 or WP_074720988.1 | -
SHSL4r: O succinylhomoserine lyase  elimination   reversible | H2O + O-Succinyl-L-homoserine → 2-Oxobutanoate + H+ + Ammonium + Succinate | cytosol | 4.2.99.9 | WP_074720581.1 or (WP_074720581.1 and WP_074720996.1) | -

Genes: WP_074721918.1, WP_074721924.1, WP_074720581.1, WP_074720988.1, WP_074721379.1, WP_074724156.1, WP_074720982.1, WP_074720996.1, WP_074721018.1, WP_074722278.1, WP_074723171.1, WP_072945763.1, WP_074721851.1, WP_074724493.1, WP_074724600.1